Protein glycosylation in Maylandia zebra

Class: Protein modification. Proteins placed by automatic annotation (unreviewed entries).

Member: alpha-1,3-mannosyl-glycoprotein 2-beta-N-acetylglucosaminyltransferase (EC 2.4.1.101). Genes: ENSMZEG00005017661.1 (A0A3P9CP90), ENSMZEG00005027752.1 (A0A3P9DSX3)
  N(4)-(alpha-D-Man-(1->3)-[alpha-D-Man-(1->3)-[alpha-D-Man-(1->6)]-alpha-D-Man-(1->6)]-beta-D-Man-(1->4)-beta-D-GlcNAc-(1->4)-beta-D-GlcNAc)-L-asparaginyl-[protein] (N-glucan mannose isomer 5A1,2) + UDP-N-acetyl-alpha-D-glucosamine = N(4)-{beta-D-GlcNAc-(1->2)-alpha-D-Man-(1->3)-[alpha-D-Man-(1->3)-[alpha-D-Man-(1->6)]-alpha-D-Man-(1->6)]-beta-D-Man-(1->4)-beta-D-GlcNAc-(1->4)-beta-D-GlcNAc}-L-asparaginyl-[protein] + UDP + H(+) [RHEA:11456]
Member: glycoprotein 6-alpha-L-fucosyltransferase (EC 2.4.1.68). Genes: ENSMZEG00005001725.1 (A0A3P9AWV7)
  N(4)-{beta-D-GlcNAc-(1->2)-alpha-D-Man-(1->3)-[beta-D-GlcNAc-(1->2)-alpha-D-Man-(1->6)]-beta-D-Man-(1->4)-beta-D-GlcNAc-(1->4)-beta-D-GlcNAc}-L-asparaginyl-[protein] + GDP-beta-L-fucose = an N(4)-{beta-D-GlcNAc-(1->2)-alpha-D-Man-(1->3)-[beta-D-GlcNAc-(1->2)-alpha-D-Man-(1->6)]-beta-D-Man-(1->4)-beta-D-GlcNAc-(1->4)-[alpha-L-Fuc-(1->6)]-beta-D-GlcNAc}-L-asparaginyl-[protein] + GDP + H(+) [RHEA:12985]
Member: UDP-N-acetylglucosamine--dolichyl-phosphate N-acetylglucosaminephosphotransferase (EC 2.7.8.15). Genes: ENSMZEG00005016617.1 (A0A3P9CJ27)
  a di-trans,poly-cis-dolichyl phosphate + UDP-N-acetyl-alpha-D-glucosamine = an N-acetyl-alpha-D-glucosaminyl-diphospho-di-trans,poly-cis-dolichol + UMP [RHEA:13289]
Member: dolichyldiphosphatase (EC 3.6.1.43). Genes: ENSMZEG00005003007.1 (A0A3P9B1V4)
  a di-trans,poly-cis-dolichyl diphosphate + H2O = a di-trans,poly-cis-dolichyl phosphate + phosphate + H(+) [RHEA:14385]
Member: xylosylprotein 4-beta-galactosyltransferase (EC 2.4.1.133). Genes: ENSMZEG00005004139.1 (A0A3P9B623)
  3-O-(beta-D-xylosyl)-L-seryl-[protein] + UDP-alpha-D-galactose = 3-O-(beta-D-galactosyl-(1->4)-beta-D-xylosyl)-L-seryl-[protein] + UDP + H(+) [RHEA:15297]
Member: N-acetylgalactosaminide beta-1,3-galactosyltransferase (EC 2.4.1.122). Genes: ENSMZEG00005008309.1 (A0A3P9BMB0), ENSMZEG00005027218.1 (A0A3P9DNX7)
  an N-acetyl-alpha-D-galactosaminyl derivative + UDP-alpha-D-galactose = a beta-D-galactosyl-(1->3)-N-acetyl-alpha-D-galactosaminyl derivative + UDP + H(+) [RHEA:15621]
Member: alpha-1,6-mannosyl-glycoprotein 6-beta-N-acetylglucosaminyltransferase (EC 2.4.1.155). Genes: ENSMZEG00005003509.1 (A0A3P9B3S5), ENSMZEG00005008509.1 (A0A3P9BN51), ENSMZEG00005011740.1 (A0A3P9C0P2), ENSMZEG00005023932.1 (A0A3P9DCM1)
  N(4)-{beta-D-GlcNAc-(1->2)-[beta-D-GlcNAc-(1->4)]-alpha-D-Man-(1->3)-[beta-D-GlcNAc-(1->2)-alpha-D-Man-(1->6)]-beta-D-Man-(1->4)-beta-D-GlcNAc-(1->4)-beta-D-GlcNAc}-L-asparaginyl-[protein] + UDP-N-acetyl-alpha-D-glucosamine = N(4)-{beta-D-GlcNAc-(1->2)-[beta-D-GlcNAc-(1->4)]-alpha-D-Man-(1->3)-[beta-D-GlcNAc-(1->2)-[beta-D-GlcNAc-(1->6)]-alpha-D-Man-(1->6)]-beta-D-Man-(1->4)-beta-D-GlcNAc-(1->4)-beta-D-GlcNAc}-L-asparaginyl-[protein] + UDP + H(+) [RHEA:16921]
Member: dolichyl-phosphate-mannose--protein mannosyltransferase (EC 2.4.1.109). Genes: ENSMZEG00005003751.1 (A0A3P9B4R7), ENSMZEG00005009066.1 (A0A3P9BQ99)
  a di-trans,poly-cis-dolichyl beta-D-mannosyl phosphate + L-seryl-[protein] = 3-O-(alpha-D-mannosyl)-L-seryl-[protein] + a di-trans,poly-cis-dolichyl phosphate + H(+) [RHEA:17377]
  a di-trans,poly-cis-dolichyl beta-D-mannosyl phosphate + L-threonyl-[protein] = 3-O-(alpha-D-mannosyl)-L-threonyl-[protein] + a di-trans,poly-cis-dolichyl phosphate + H(+) [RHEA:53396]
Member: N-acetyllactosamine synthase (EC 2.4.1.90). Genes: ENSMZEG00005006988.1 (A0A3P9BH32), ENSMZEG00005017196.1 (A0A3P9CKX0), ENSMZEG00005018344.1 (A0A3P9CR26), ENSMZEG00005021924.1 (A0A3P9D490)
  N-acetyl-D-glucosamine + UDP-alpha-D-galactose = beta-D-galactosyl-(1->4)-N-acetyl-D-glucosamine + UDP + H(+) [RHEA:17745]
Member: N-acetyllactosamine synthase (EC 2.4.1.90); neolactotriaosylceramide beta-1,4-galactosyltransferase (EC 2.4.1.275); beta-N-acetylglucosaminylglycopeptide beta-1,4-galactosyltransferase (EC 2.4.1.38). Genes: ENSMZEG00005027106.1 (A0A3P9DPG6)
  N-acetyl-D-glucosamine + UDP-alpha-D-galactose = beta-D-galactosyl-(1->4)-N-acetyl-D-glucosamine + UDP + H(+) [RHEA:17745]
  a beta-D-GlcNAc-(1->3)-beta-D-Gal-(1->4)-beta-D-Glc-(1<->1)-Cer(d18:1(4E)) + UDP-alpha-D-galactose = a neolactoside nLc4Cer(d18:1(4E)) + UDP + H(+) [RHEA:31499]
  an N-acetyl-beta-D-glucosaminyl derivative + UDP-alpha-D-galactose = a beta-D-galactosyl-(1->4)-N-acetyl-beta-D-glucosaminyl derivative + UDP + H(+) [RHEA:22932]
  a beta-D-glucosylceramide + UDP-alpha-D-galactose = a beta-D-galactosyl-(1->4)-beta-D-glucosyl-(1<->1)-ceramide + UDP + H(+) [RHEA:62552]
  a neolactoside IV(3)-beta-GlcNAc-nLc4Cer + UDP-alpha-D-galactose = a neolactoside nLc6Cer + UDP + H(+) [RHEA:62548]
Member: N-acetylglucosaminyl-proteoglycan 4-beta-glucuronosyltransferase (EC 2.4.1.225); glucuronosyl-N-acetylglucosaminyl-proteoglycan 4-alpha-N-acetylglucosaminyltransferase (EC 2.4.1.224). Genes: ENSMZEG00005005908.1 (A0A3P9BCX1), ENSMZEG00005026388.1 (A0A3P9DKN1), ENSMZEG00005026371.1 (A0A3P9DM59)
  3-O-{alpha-D-GlcNAc-[(1->4)-beta-D-GlcA-(1->4)-alpha-D-GlcNAc](n)-(1->4)-beta-D-GlcA-(1->3)-beta-D-Gal-(1->3)-beta-D-Gal-(1->4)-beta-D-Xyl}-L-seryl-[protein] + UDP-alpha-D-glucuronate = 3-O-{[(1->4)-beta-D-GlcA-(1->4)-alpha-D-GlcNAc](n+1)-(1->4)-beta-D-GlcA-(1->3)-beta-D-Gal-(1->3)-beta-D-Gal-(1->4)-beta-D-Xyl}-L-seryl-[protein] + UDP + H(+) [RHEA:20908]
  3-O-{[(1->4)-beta-D-GlcA-(1->4)-alpha-D-GlcNAc](n)-(1->4)-beta-D-GlcA-(1->3)-beta-D-Gal-(1->3)-beta-D-Gal-(1->4)-beta-D-Xyl}-L-seryl-[protein] + UDP-N-acetyl-alpha-D-glucosamine = 3-O-{alpha-D-GlcNAc-[(1->4)-beta-D-GlcA-(1->4)-alpha-D-GlcNAc](n)-(1->4)-beta-D-GlcA-(1->3)-beta-D-Gal-(1->3)-beta-D-Gal-(1->4)-beta-D-Xyl}-L-seryl-[protein] + UDP + H(+) [RHEA:16213]
Member: dolichyl-phosphate beta-D-mannosyltransferase (EC 2.4.1.83). Genes: ENSMZEG00005022077.1 (A0A3P9D4N5)
  a di-trans,poly-cis-dolichyl phosphate + GDP-alpha-D-mannose = a di-trans,poly-cis-dolichyl beta-D-mannosyl phosphate + GDP [RHEA:21184]
Member: dolichyl-diphosphooligosaccharide--protein glycotransferase (EC 2.4.99.18). Genes: ENSMZEG00005022981.1 (A0A3P9D9S6), ENSMZEG00005025382.1 (A0A3P9DGU8), ENSMZEG00005026463.1 (A0A3P9DKY3)
  a di-trans,poly-cis-dolichyl diphosphooligosaccharide + L-asparaginyl-[protein] = N(4)-(oligosaccharide-(1->4)-N-acetyl-beta-D-glucosaminyl-(1->4)-N-acetyl-beta-D-glucosaminyl)-L-asparaginyl-[protein] + a di-trans,poly-cis-dolichyl diphosphate + H(+) [RHEA:22980]
Member: galactosylgalactosylxylosylprotein 3-beta-glucuronosyltransferase (EC 2.4.1.135). Genes: ENSMZEG00005003404.1 (A0A3P9B3P2), ENSMZEG00005013506.1 (A0A3P9C6R8), ENSMZEG00005018189.1 (A0A3P9CQJ3), ENSMZEG00005022990.1 (A0A3P9D847)
  3-O-(beta-D-galactosyl-(1->3)-beta-D-galactosyl-(1->4)-beta-D-xylosyl)-L-seryl-[protein] + UDP-alpha-D-glucuronate = 3-O-(beta-D-GlcA-(1->3)-beta-D-Gal-(1->3)-beta-D-Gal-(1->4)-beta-D-Xyl)-L-seryl-[protein] + UDP + H(+) [RHEA:24168]
Member: GDP-Man:Man2GlcNAc2-PP-dolichol alpha-1,6-mannosyltransferase (EC 2.4.1.257); GDP-Man:Man1GlcNAc2-PP-dolichol alpha-1,3-mannosyltransferase (EC 2.4.1.132). Genes: ENSMZEG00005005564.1 (A0A3P9BBF9)
  an alpha-D-Man-(1->3)-beta-D-Man-(1->4)-beta-D-GlcNAc-(1->4)-alpha-D-GlcNAc-diphospho-di-trans,poly-cis-dolichol + GDP-alpha-D-mannose = an alpha-D-Man-(1->3)-[alpha-D-Man-(1->6)]-beta-D-Man-(1->4)-beta-D-GlcNAc-(1->4)-alpha-D-GlcNAc-diphospho-di-trans,poly-cis-dolichol + GDP + H(+) [RHEA:29519]
  a beta-D-Man-(1->4)-beta-D-GlcNAc-(1->4)-alpha-D-GlcNAc-diphospho-di-trans,poly-cis-dolichol + GDP-alpha-D-mannose = an alpha-D-Man-(1->3)-beta-D-Man-(1->4)-beta-D-GlcNAc-(1->4)-alpha-D-GlcNAc-diphospho-di-trans,poly-cis-dolichol + GDP + H(+) [RHEA:29515]
  an alpha-D-Man-(1->6)-beta-D-Man-(1->4)-beta-D-GlcNAc-(1->4)-alpha-D-GlcNAc-diphospho-di-trans,poly-cis-dolichol + GDP-alpha-D-mannose = an alpha-D-Man-(1->3)-[alpha-D-Man-(1->6)]-beta-D-Man-(1->4)-beta-D-GlcNAc-(1->4)-alpha-D-GlcNAc-diphospho-di-trans,poly-cis-dolichol + GDP + H(+) [RHEA:79027]
  a beta-D-Man-(1->4)-beta-D-GlcNAc-(1->4)-alpha-D-GlcNAc-diphospho-di-trans,poly-cis-dolichol + GDP-alpha-D-mannose = an alpha-D-Man-(1->6)-beta-D-Man-(1->4)-beta-D-GlcNAc-(1->4)-alpha-D-GlcNAc-diphospho-di-trans,poly-cis-dolichol + GDP + H(+) [RHEA:79023]
Member: GDP-Man:Man3GlcNAc2-PP-dolichol alpha-1,2-mannosyltransferase (EC 2.4.1.131). Genes: ALG11 (A0A3P9BLU0), ENSMZEG00005020336.1 (A0A3P9CY33)
  an alpha-D-Man-(1->3)-[alpha-D-Man-(1->6)]-beta-D-Man-(1->4)-beta-D-GlcNAc-(1->4)-alpha-D-GlcNAc-diphospho-di-trans,poly-cis-dolichol + 2 GDP-alpha-D-mannose = an alpha-D-Man-(1->2)-alpha-D-Man-(1->2)-alpha-D-Man-(1->3)-[alpha-D-Man-(1->6)]-beta-D-Man-(1->4)-beta-D-GlcNAc-(1->4)-alpha-D-GlcNAc-diphospho-di-trans,poly-cis-dolichol + 2 GDP + 2 H(+) [RHEA:29523]
Member: dolichyl-P-Man:Man5GlcNAc2-PP-dolichol alpha-1,3-mannosyltransferase (EC 2.4.1.258). Genes: ENSMZEG00005019588.1 (A0A3P9CW27)
  an alpha-D-Man-(1->2)-alpha-D-Man-(1->2)-alpha-D-Man-(1->3)-[alpha-D-Man-(1->6)]-beta-D-Man-(1->4)-beta-D-GlcNAc-(1->4)-alpha-D-GlcNAc-diphospho-di-trans,poly-cis-dolichol + a di-trans,poly-cis-dolichyl beta-D-mannosyl phosphate = an alpha-D-Man-(1->2)-alpha-D-Man-(1->2)-alpha-D-Man-(1->3)-[alpha-D-Man-(1->3)-alpha-D-Man-(1->6)]-beta-D-Man-(1->4)-beta-D-GlcNAc-(1->4)-alpha-D-GlcNAc-diphospho-di-trans,poly-cis-dolichol + a di-trans,poly-cis-dolichyl phosphate + H(+) [RHEA:29527]
Member: dolichyl-P-Man:Man7GlcNAc2-PP-dolichol alpha-1,6-mannosyltransferase (EC 2.4.1.260). Genes: ENSMZEG00005015460.1 (A0A3P9CED2)
  an alpha-D-Man-(1->2)-alpha-D-Man-(1->2)-alpha-D-Man-(1->3)-[alpha-D-Man-(1->2)-alpha-D-Man-(1->3)-alpha-D-Man-(1->6)]-beta-D-Man-(1->4)-beta-D-GlcNAc-(1->4)-alpha-D-GlcNAc-diphospho-di-trans,poly-cis-dolichol + a di-trans,poly-cis-dolichyl beta-D-mannosyl phosphate = an alpha-D-Man-(1->2)-alpha-D-Man-(1->2)-alpha-D-Man-(1->3)-[alpha-D-Man-(1->2)-alpha-D-Man-(1->3)-[alpha-D-Man-(1->6)]-alpha-D-Man-(1->6)]-beta-D-Man-(1->4)-beta-D-GlcNAc-(1->4)-alpha-D-GlcNAc-diphospho-di-trans,poly-cis-dolichol + a di-trans,poly-cis-dolichyl phosphate + H(+) [RHEA:29535]
Member: dolichyl-P-Glc:Man9GlcNAc2-PP-dolichol alpha-1,3-glucosyltransferase (EC 2.4.1.267). Genes: ENSMZEG00005012524.1 (A0A3P9C3Q0)
  an alpha-D-Man-(1->2)-alpha-D-Man-(1->2)-alpha-D-Man-(1->3)-[alpha-D-Man-(1->2)-alpha-D-Man-(1->3)-[alpha-D-Man-(1->2)-alpha-D-Man-(1->6)]-alpha-D-Man-(1->6)]-beta-D-Man-(1->4)-beta-D-GlcNAc-(1->4)-alpha-D-GlcNAc-diphospho-di-trans,poly-cis-dolichol + a di-trans,poly-cis-dolichyl beta-D-glucosyl phosphate = an alpha-D-Glc-(1->3)-alpha-D-Man-(1->2)-alpha-D-Man-(1->2)-alpha-D-Man-(1->3)-[alpha-D-Man-(1->2)-alpha-D-Man-(1->3)-[alpha-D-Man-(1->2)-alpha-D-Man-(1->6)]-alpha-D-Man-(1->6)]-beta-D-Man-(1->4)-beta-D-GlcNAc-(1->4)-alpha-D-GlcNAc-diphospho-di-trans,poly-cis-dolichol + a di-trans,poly-cis-dolichyl phosphate + H(+) [RHEA:30635]
Member: glucosylceramide beta-1,4-galactosyltransferase (EC 2.4.1.274). Genes: ENSMZEG00005017863.1 (A0A3P9CNG5), ENSMZEG00005026546.1 (A0A3P9DN24)
  a beta-D-glucosyl-(1<->1')-N-acylsphing-4-enine + UDP-alpha-D-galactose = a beta-D-Gal-(1->4)-beta-D-Glc-(1<->1)-Cer(d18:1(4E)) + UDP + H(+) [RHEA:31495]
Member: protein O-mannose beta-1,4-N-acetylglucosaminyltransferase (EC 2.4.1.312). Genes: ENSMZEG00005025300.1 (A0A3P9DHH4)
  3-O-(alpha-D-mannosyl)-L-threonyl-[protein] + UDP-N-acetyl-alpha-D-glucosamine = 3-O-(N-acetyl-beta-D-glucosaminyl-(1->4)-alpha-D-mannosyl)-L-threonyl-[protein] + UDP + H(+) [RHEA:37663]
Member. Genes: ENSMZEG00005020868.1 (A0A3P9D015)
  3-O-[beta-D-Xyl-(1->4)-Rib-ol-P-Rib-ol-P-3-beta-D-GalNAc-(1->3)-beta-D-GlcNAc-(1->4)-(O-6-P-alpha-D-Man)]-Thr-[protein] + UDP-alpha-D-glucuronate = 3-O-[beta-D-GlcA-(1->3)-beta-D-Xyl-(1->4)-Rib-ol-P-Rib-ol-P-3-beta-D-GalNAc-(1->3)-beta-D-GlcNAc-(1->4)-(O-6-P-alpha-D-Man)]-Thr-[protein] + UDP + H(+) [RHEA:46860]
Member: polypeptide N-acetylgalactosaminyltransferase (EC 2.4.1.41). Genes: ENSMZEG00005006539.1 (A0A3P9BFB0), ENSMZEG00005010990.1 (A0A3P9BXB0), ENSMZEG00005011905.1 (A0A3P9C129), ENSMZEG00005014354.1 (A0A3P9CAJ1), ENSMZEG00005027246.1 (A0A3P9DQV7)
  L-threonyl-[protein] + UDP-N-acetyl-alpha-D-galactosamine = a 3-O-[N-acetyl-alpha-D-galactosaminyl]-L-threonyl-[protein] + UDP + H(+) [RHEA:52424]
  L-seryl-[protein] + UDP-N-acetyl-alpha-D-galactosamine = a 3-O-[N-acetyl-alpha-D-galactosaminyl]-L-seryl-[protein] + UDP + H(+) [RHEA:23956]
Member: ditrans,polycis-polyprenyl diphosphate synthase [(2E,6E)-farnesyl diphosphate specific] (EC 2.5.1.87). Genes: ENSMZEG00005014745.1 (A0A3P9CBI1)
  n isopentenyl diphosphate + (2E,6E)-farnesyl diphosphate = a di-trans,poly-cis-polyprenyl diphosphate + n diphosphate [RHEA:53008]
Member: dolichyl-phosphate-mannose--protein mannosyltransferase (EC 2.4.1.109). Genes: ENSMZEG00005009066.1 (A0A3P9BQA5)
  a di-trans,poly-cis-dolichyl beta-D-mannosyl phosphate + L-threonyl-[protein] = 3-O-(alpha-D-mannosyl)-L-threonyl-[protein] + a di-trans,poly-cis-dolichyl phosphate + H(+) [RHEA:53396]
  a di-trans,poly-cis-dolichyl beta-D-mannosyl phosphate + L-seryl-[protein] = 3-O-(alpha-D-mannosyl)-L-seryl-[protein] + a di-trans,poly-cis-dolichyl phosphate + H(+) [RHEA:17377]
Member: D-ribitol-5-phosphate cytidylyltransferase (EC 2.7.7.40). Genes: ENSMZEG00005014941.1 (A0A3P9CC78)
  D-ribulose 5-phosphate + CTP + H(+) = CDP-D-ribulose + diphosphate [RHEA:53612]
  D-ribitol 5-phosphate + CTP + H(+) = CDP-L-ribitol + diphosphate [RHEA:12456]
  D-ribose 5-phosphate + CTP + H(+) = CDP-D-ribose + diphosphate [RHEA:53872]
Member: D-ribitol-5-phosphate cytidylyltransferase (EC 2.7.7.40). Genes: ENSMZEG00005014941.1 (A0A3P9CCP6)
  D-ribose 5-phosphate + CTP + H(+) = CDP-D-ribose + diphosphate [RHEA:53872]
  D-ribulose 5-phosphate + CTP + H(+) = CDP-D-ribulose + diphosphate [RHEA:53612]
  D-ribitol 5-phosphate + CTP + H(+) = CDP-L-ribitol + diphosphate [RHEA:12456]
Member. Genes: ENSMZEG00005017376.1 (A0A3P9CLI8)
  3-O-(alpha-D-mannosyl)-L-threonyl-[protein] + UDP-N-acetyl-alpha-D-glucosamine = 3-O-(N-acetyl-beta-D-glucosaminyl-(1->2)-alpha-D-mannosyl)-L-threonyl-[protein] + UDP + H(+) [RHEA:54128]
Member. Genes: ENSMZEG00005017821.1 (A0A3P9CP12)
  an N-acetyl-alpha-neuraminyl-(2->3)-beta-D-galactosyl-(1->4)-N-acetyl-beta-D-glucosaminyl derivative + GDP-beta-L-fucose = an alpha-Neu5Ac-(2->3)-beta-D-Gal-(1->4)-[alpha-L-Fuc-(1->3)]-beta-D-GlcNAc derivative + GDP + H(+) [RHEA:56076]
Member: 4-galactosyl-N-acetylglucosaminide 3-alpha-L-fucosyltransferase (EC 2.4.1.152). Genes: ENSMZEG00005001980.1 (A0A3P9AXX6)
  an N-acetyl-alpha-neuraminyl-(2->3)-beta-D-galactosyl-(1->4)-N-acetyl-beta-D-glucosaminyl derivative + GDP-beta-L-fucose = an alpha-Neu5Ac-(2->3)-beta-D-Gal-(1->4)-[alpha-L-Fuc-(1->3)]-beta-D-GlcNAc derivative + GDP + H(+) [RHEA:56076]
  a beta-D-galactosyl-(1->4)-N-acetyl-beta-D-glucosaminyl derivative + GDP-beta-L-fucose = a beta-D-galactosyl-(1->4)-[alpha-L-fucosyl-(1->3)]-N-acetyl-beta-D-glucosaminyl derivative + GDP + H(+) [RHEA:14257]
  a neolactoside nLc4Cer + GDP-beta-L-fucose = a neolactoside III(3)-alpha-Fuc-nLc4Cer + GDP + H(+) [RHEA:48376]
  an alpha-Neu5Ac-(2->3)-beta-D-Gal-(1->4)-beta-D-GlcNAc-(1->3)-beta-D-Gal-(1->4)-beta-D-GlcNAc derivative + GDP-beta-L-fucose = an alpha-Neu5Ac-(2->3)-beta-D-Gal-(1->4)-beta-D-GlcNAc-(1->3)-beta-D-Gal-(1->4)-[alpha-L-Fuc-(1->3)]-beta-D-GlcNAc derivative + GDP + H(+) [RHEA:68044]
  beta-D-Gal-(1->4)-beta-D-GlcNAc-(1->3)-beta-D-Gal-(1->4)-D-Glc + GDP-beta-L-fucose = beta-D-Gal-(1->4)-[alpha-L-Fuc-(1->3)]-beta-D-GlcNAc-(1->3)-beta-D-Gal-(1->4)-D-Glc + GDP + H(+) [RHEA:77187]
  an alpha-L-Fuc-(1->2)-beta-D-Gal-(1->4)-beta-D-GlcNAc derivative + GDP-beta-L-fucose = an alpha-L-Fuc-(1->2)-beta-D-Gal-(1->4)-[alpha-L-Fuc-(1->3)]-beta-D-GlcNAc derivative + GDP + H(+) [RHEA:77191]
  alpha-D-galactosyl-(1->3)-beta-D-galactosyl-(1->4)-N-acetyl-beta-D-glucosaminyl-(1->3)-beta-D-galactosyl-(1->4)-beta-D-glucosyl-(1<->1')-ceramide + GDP-beta-L-fucose = a neolactoside IV(3)-alpha-Gal,III(3)-alpha-Fuc-nLc4Cer + GDP + H(+) [RHEA:48380]
  alpha-N-glycoloylneuraminosyl-(2->3)-beta-D-galactosyl-(1->4)-N-acetyl-beta-D-glucosaminyl-(1->3)-beta-D-galactosyl-(1->4)-N-acetyl-beta-D-glucosaminyl-(1->3)-beta-D-galactosyl-(1->4)-beta-D-glucosyl-(1<->1')-ceramide + GDP-beta-L-fucose = alpha-N-glycoloylneuraminosyl-(2->3)-beta-D-galactosyl-(1->4)-N-acetyl-beta-D-glucosaminyl-(1->3)-beta-D-galactosyl-(1->4)-[alpha-L-fucosyl-(1->3)]-N-acetyl-beta-D-glucosaminyl-(1->3)-beta-D-galactosyl-(1->4)-beta-D-glucosyl-(1<->1')-ceramide + GDP + H(+) [RHEA:48388]
Member: 4-galactosyl-N-acetylglucosaminide 3-alpha-L-fucosyltransferase (EC 2.4.1.152). Genes: ENSMZEG00005001994.1 (A0A3P9AYI6)
  an N-acetyl-alpha-neuraminyl-(2->3)-beta-D-galactosyl-(1->4)-N-acetyl-beta-D-glucosaminyl derivative + GDP-beta-L-fucose = an alpha-Neu5Ac-(2->3)-beta-D-Gal-(1->4)-[alpha-L-Fuc-(1->3)]-beta-D-GlcNAc derivative + GDP + H(+) [RHEA:56076]
  a beta-D-galactosyl-(1->4)-N-acetyl-beta-D-glucosaminyl derivative + GDP-beta-L-fucose = a beta-D-galactosyl-(1->4)-[alpha-L-fucosyl-(1->3)]-N-acetyl-beta-D-glucosaminyl derivative + GDP + H(+) [RHEA:14257]
  an alpha-Neu5Ac-(2->3)-beta-D-Gal-(1->4)-beta-D-GlcNAc-(1->3)-beta-D-Gal-(1->4)-beta-D-GlcNAc derivative + GDP-beta-L-fucose = an alpha-Neu5Ac-(2->3)-beta-D-Gal-(1->4)-beta-D-GlcNAc-(1->3)-beta-D-Gal-(1->4)-[alpha-L-Fuc-(1->3)]-beta-D-GlcNAc derivative + GDP + H(+) [RHEA:68044]
  a neolactoside nLc4Cer + GDP-beta-L-fucose = a neolactoside III(3)-alpha-Fuc-nLc4Cer + GDP + H(+) [RHEA:48376]
  alpha-N-glycoloylneuraminosyl-(2->3)-beta-D-galactosyl-(1->4)-N-acetyl-beta-D-glucosaminyl-(1->3)-beta-D-galactosyl-(1->4)-N-acetyl-beta-D-glucosaminyl-(1->3)-beta-D-galactosyl-(1->4)-beta-D-glucosyl-(1<->1')-ceramide + GDP-beta-L-fucose = alpha-N-glycoloylneuraminosyl-(2->3)-beta-D-galactosyl-(1->4)-N-acetyl-beta-D-glucosaminyl-(1->3)-beta-D-galactosyl-(1->4)-[alpha-L-fucosyl-(1->3)]-N-acetyl-beta-D-glucosaminyl-(1->3)-beta-D-galactosyl-(1->4)-beta-D-glucosyl-(1<->1')-ceramide + GDP + H(+) [RHEA:48388]
  alpha-D-galactosyl-(1->3)-beta-D-galactosyl-(1->4)-N-acetyl-beta-D-glucosaminyl-(1->3)-beta-D-galactosyl-(1->4)-beta-D-glucosyl-(1<->1')-ceramide + GDP-beta-L-fucose = a neolactoside IV(3)-alpha-Gal,III(3)-alpha-Fuc-nLc4Cer + GDP + H(+) [RHEA:48380]
  an alpha-L-Fuc-(1->2)-beta-D-Gal-(1->4)-beta-D-GlcNAc derivative + GDP-beta-L-fucose = an alpha-L-Fuc-(1->2)-beta-D-Gal-(1->4)-[alpha-L-Fuc-(1->3)]-beta-D-GlcNAc derivative + GDP + H(+) [RHEA:77191]
  beta-D-Gal-(1->4)-beta-D-GlcNAc-(1->3)-beta-D-Gal-(1->4)-D-Glc + GDP-beta-L-fucose = beta-D-Gal-(1->4)-[alpha-L-Fuc-(1->3)]-beta-D-GlcNAc-(1->3)-beta-D-Gal-(1->4)-D-Glc + GDP + H(+) [RHEA:77187]
Member: 4-galactosyl-N-acetylglucosaminide 3-alpha-L-fucosyltransferase (EC 2.4.1.152). Genes: fut4 (A0A142FHJ3), ENSMZEG00005016599.1 (A0A3P9CJD3)
  an N-acetyl-alpha-neuraminyl-(2->3)-beta-D-galactosyl-(1->4)-N-acetyl-beta-D-glucosaminyl derivative + GDP-beta-L-fucose = an alpha-Neu5Ac-(2->3)-beta-D-Gal-(1->4)-[alpha-L-Fuc-(1->3)]-beta-D-GlcNAc derivative + GDP + H(+) [RHEA:56076]
  a beta-D-galactosyl-(1->4)-N-acetyl-beta-D-glucosaminyl derivative + GDP-beta-L-fucose = a beta-D-galactosyl-(1->4)-[alpha-L-fucosyl-(1->3)]-N-acetyl-beta-D-glucosaminyl derivative + GDP + H(+) [RHEA:14257]
  an alpha-Neu5Ac-(2->3)-beta-D-Gal-(1->4)-beta-D-GlcNAc-(1->3)-beta-D-Gal-(1->4)-beta-D-GlcNAc derivative + GDP-beta-L-fucose = an alpha-Neu5Ac-(2->3)-beta-D-Gal-(1->4)-beta-D-GlcNAc-(1->3)-beta-D-Gal-(1->4)-[alpha-L-Fuc-(1->3)]-beta-D-GlcNAc derivative + GDP + H(+) [RHEA:68044]
  an alpha-Neu5Ac-(2->3)-beta-D-Gal-(1->4)-beta-D-GlcNAc6S derivative + GDP-beta-L-fucose = an alpha-Neu5Ac-(2->3)-beta-D-Gal-(1->4)-[alpha-L-Fuc-(1->3)]-beta-D-GlcNAc6S derivative + GDP + H(+) [RHEA:62004]
Member. Genes: ENSMZEG00005001047.1 (A0A3P9AUS8), ENSMZEG00005003302.1 (A0A3P9B3G2)
  N(4)-(alpha-D-Man-(1->2)-alpha-D-Man-(1->2)-alpha-D-Man-(1->3)-[alpha-D-Man-(1->2)-alpha-D-Man-(1->3)-[alpha-D-Man-(1->2)-alpha-D-Man-(1->6)]-alpha-D-Man-(1->6)]-beta-D-Man-(1->4)-beta-D-GlcNAc-(1->4)-beta-D-GlcNAc)-L-asparaginyl-[protein] (N-glucan mannose isomer 9A1,2,3B1,2,3) + UDP-alpha-D-glucose = N(4)-(alpha-D-Glc-(1->3)-alpha-D-Man-(1->2)-alpha-D-Man-(1->2)-alpha-D-Man-(1->3)-[alpha-D-Man-(1->2)-alpha-D-Man-(1->3)-[alpha-D-Man-(1->2)-alpha-D-Man-(1->6)]-alpha-D-Man-(1->6)]-beta-D-Man-(1->4)-beta-D-GlcNAc-(1->4)-beta-D-GlcNAc)-L-asparaginyl-[protein] + UDP + H(+) [RHEA:61304]
Member: peptide-O-fucosyltransferase (EC 2.4.1.221). Genes: ENSMZEG00005017338.1 (A0A3P9CLD2)
  L-seryl-[protein] + GDP-beta-L-fucose = 3-O-(alpha-L-fucosyl)-L-seryl-[protein] + GDP + H(+) [RHEA:63644]
  L-threonyl-[protein] + GDP-beta-L-fucose = 3-O-(alpha-L-fucosyl)-L-threonyl-[protein] + GDP + H(+) [RHEA:70491]
Member: peptide-O-fucosyltransferase (EC 2.4.1.221). Genes: ENSMZEG00005010400.1 (A0A3P9BV31), ENSMZEG00005022170.1 (A0A3P9D578)
  L-threonyl-[protein] + GDP-beta-L-fucose = 3-O-(alpha-L-fucosyl)-L-threonyl-[protein] + GDP + H(+) [RHEA:70491]
  L-seryl-[protein] + GDP-beta-L-fucose = 3-O-(alpha-L-fucosyl)-L-seryl-[protein] + GDP + H(+) [RHEA:63644]
Member: polyprenal reductase (EC 1.3.1.94); 3-oxo-5alpha-steroid 4-dehydrogenase (NADP(+)) (EC 1.3.1.22). Genes: ENSMZEG00005020214.1 (A0A3P9CXM7)
  a di-trans,poly-cis-dolichal + NADP(+) = a di-trans,poly-cis-polyprenal + NADPH + H(+) [RHEA:80727]
  a 3-oxo-5alpha-steroid + NADP(+) = a 3-oxo-Delta(4)-steroid + NADPH + H(+) [RHEA:54384]
  androst-4-ene-3,17-dione + NADPH + H(+) = 5alpha-androstan-3,17-dione + NADP(+) [RHEA:50816]
  17beta-hydroxy-5alpha-androstan-3-one + NADP(+) = testosterone + NADPH + H(+) [RHEA:50820]
Other members. Genes: ENSMZEG00005000508.1 (A0A3P9ASA0), ENSMZEG00005000734.1 (A0A3P9AT19), ENSMZEG00005001013.1 (A0A3P9AU71), ENSMZEG00005002057.1 (A0A3P9AY77), ENSMZEG00005002114.1 (A0A3P9AYI2), ENSMZEG00005003410.1 (A0A3P9B383), ENSMZEG00005005604.1 (A0A3P9BBP1), ENSMZEG00005006025.1 (A0A3P9BDF7), ENSMZEG00005006343.1 (A0A3P9BEK4), ENSMZEG00005006369.1 (A0A3P9BEN7), ENSMZEG00005006533.1 (A0A3P9BFB8), ENSMZEG00005008098.1 (A0A3P9BLJ7), ENSMZEG00005008166.1 (A0A3P9BLT6), ENSMZEG00005008302.1 (A0A3P9BP88), ENSMZEG00005009262.1 (A0A3P9BR06), ENSMZEG00005010496.1 (A0A3P9BWF7), ENSMZEG00005010995.1 (A0A3P9BXA8), ENSMZEG00005011208.1 (A0A3P9BYF3), ENSMZEG00005012273.1 (A0A3P9C274), ENSMZEG00005013248.1 (A0A3P9C6U5), ENSMZEG00005014147.1 (A0A3P9C9T5), ENSMZEG00005014713.1 (A0A3P9CBD8), ENSMZEG00005016610.1 (A0A3P9CJF4), ENSMZEG00005016620.1 (A0A3P9CJG7), ENSMZEG00005016851.1 (A0A3P9CK17), ENSMZEG00005017296.1 (A0A3P9CL79), ENSMZEG00005018808.1 (A0A3P9CS72), ENSMZEG00005018732.1 (A0A3P9CST6), ENSMZEG00005019318.1 (A0A3P9CU87), ENSMZEG00005020076.1 (A0A3P9CX06), ENSMZEG00005021534.1 (A0A3P9D2M0), ENSMZEG00005021627.1 (A0A3P9D2Z5), ENSMZEG00005022434.1 (A0A3P9D7D3), ENSMZEG00005024135.1 (A0A3P9DE06), ENSMZEG00005024392.1 (A0A3P9DF21), ENSMZEG00005026545.1 (A0A3P9DL98), ENSMZEG00005027808.1 (A0A3P9DRB8)
